Regulation of seed germination and coleoptile growth under submergence and normal gravity environment

Organism: Setaria italica
Source: Plant Reactome R-SIT-9826782; GO: gravitropism (GO:0009630)

Inferred computationally, by protein orthology, from the curated rice pathway; names of forms and residue numbers follow that pathway's proteins.

Parent pathway: Gravitropism under normal or artificial gravity environments

Steps (the source gives no order; links and order are inferred where one step's product is used by another):

Reaction 1: Expression of OSTCP18
Outputs: LOC101757931
Takes place in: nucleoplasm
Next: step 2

Reaction 2: Expression of OSERF32
Outputs: LOC101784222
Takes place in: nucleoplasm
Activated by: LOC101757931
Next: step 20

Reaction 3: Expression of EREBP129
Outputs: EREBP129 (LOC101759210)
Takes place in: nucleoplasm
Next: step 7

Reaction 4: Expression of OSERF103
Outputs: LOC101775988
Takes place in: nucleoplasm
Next: step 18

Reaction 5: Expression of OSH1
Outputs: SETIT_038700mg
Takes place in: nucleoplasm
Next: step 20

Reaction 6: Expression of PCF8
Outputs: PCF8 (LOC101773896)
Takes place in: nucleoplasm
Next: step 7

Reaction 7: Expression of OSH71
Outputs: OSH71 (LOC101754430)
Takes place in: nucleoplasm
Activated by: EREBP129 (LOC101759210) | PCF8 (LOC101773896) | OSH71 (LOC101754430)

Reaction 8: Expression of OSNAC1
Outputs: LOC101773285
Takes place in: nucleoplasm
Next: step 20

Reaction 9: Expression of OSWRKY24
Outputs: LOC101782717
Takes place in: nucleoplasm
Next: step 20

Reaction 10: Expression of OSWRKY71
Outputs: LOC101754625
Takes place in: nucleoplasm
Next: step 20

Reaction 11: Expression of OSWRKY31
Outputs: LOC101757036
Takes place in: nucleoplasm
Next: step 20

Reaction 12: Expression of OSWRKY70
Outputs: LOC101782795
Takes place in: nucleoplasm
Next: step 20

Reaction 13: Expression of OSWRKY74
Outputs: LOC101762507
Takes place in: nucleoplasm
Next: step 20

Reaction 14: Expression of RERJ1
Outputs: Homologues of RERJ1
Takes place in: nucleoplasm
Where:
  Homologues of RERJ1 = any of RERJ1 (LOC101767786), RERJ1 (LOC101767117)
Next: step 15

Reaction 15: RERJ1 homodimerization
2 Homologues of RERJ1 => RERJ1 homodimer
Takes place in: nucleoplasm
Where:
  RERJ1 homodimer = complex of 2 Homologues of RERJ1

Reaction 16: Expression of OSERF61
Outputs: LOC101775238
Takes place in: nucleoplasm
Next: step 18

Reaction 17: Expression of OSERF67
Outputs: LOC101774260
Takes place in: nucleoplasm
Next: step 18

Reaction 18: Expression of OSERF104
Outputs: LOC101768441
Takes place in: nucleoplasm
Activated by: LOC101774260 | LOC101768441 | LOC101775988 | LOC101775238

Reaction 19: Expression of NAC77
Outputs: NAC77 (LOC101752780)
Takes place in: nucleoplasm
Next: step 20

Reaction 20: Expression of OSBBX6
Outputs: LOC101761401
Takes place in: nucleoplasm
Activated by: LOC101784222 | DREB1G (LOC101753556) | SETIT_038700mg | LOC101773285 | NAC77 (LOC101752780) | LOC101782717 | LOC101757036 | LOC101782795 | LOC101754625 | LOC101762507 | LOC101757145

Reaction 21: LAZY1-BRXL complex formation
LAZY1 (LOC101784407) + OsBRXL1/4 => LAZY1-BRXL1/4
Takes place in: plasma membrane
Where:
  OsBRXL1/4 = any of OsBRXL1 (LOC101777489), OsBRXL4 (LOC101785569)
  LAZY1-BRXL1/4 = complex of LAZY1 (LOC101784407), OsBRXL1/4
Next: step 22

Reaction 22: Localization of LAZY1 in the nucleus
LAZY1-BRXL1/4 [plasma membrane] => LAZY1 (LOC101784407) [nucleoplasm] + OsBRXL1/4 [cytosol]

Reaction 23: Expression of OsHyPRP16
Outputs: LOC101773321
Takes place in: nucleoplasm

Reaction 24: Expression of OsJMJ-C4
Outputs: LOC101785162
Takes place in: nucleoplasm

Reaction 25: Expression of DCA1
Outputs: LOC101765663
Takes place in: nucleoplasm

Reaction 26: Expression of Os01g0159300
Outputs: LOC101772851
Takes place in: nucleoplasm

Reaction 27: Expression of Os02g0646200
Outputs: LOC101761401
Takes place in: nucleoplasm

Reaction 28: Expression of Os02g0713700
Outputs: LOC101777490
Takes place in: nucleoplasm

Reaction 29: Expression of Os05g0589400
Outputs: LOC101771187
Takes place in: nucleoplasm

Reaction 30: Expression of NH5
Outputs: Homologues of NH5
Takes place in: nucleoplasm
Where:
  Homologues of NH5 = any of NH5 (SETIT_026301mg), NH5 (LOC101753339)

Reaction 31: Expression of OSERF20
Outputs: LOC101753150
Takes place in: nucleoplasm

Reaction 32: Expression of OSCOL16
Outputs: LOC101786451
Takes place in: nucleoplasm

Reaction 33: Expression of OSMYB2
Outputs: LOC101770544
Takes place in: nucleoplasm

Reaction 34: Expression of OSMYB61
Outputs: LOC101759338
Takes place in: nucleoplasm

Reaction 35: Expression of OSMYB2P-1
Outputs: LOC101773874
Takes place in: nucleoplasm

Reaction 36: Expression of HOX12
Outputs: HOX12/ OsGT1 (LOC101755544)
Takes place in: nucleoplasm

Reaction 37: Expression of LAZY 1
Outputs: LAZY1 (LOC101784407)
Takes place in: nucleoplasm
Activated by: HSFA2D (LOC101758111)

Reaction 38: Expression of OSMPH1
Outputs: OSMPH1 (LOC101769616)
Takes place in: nucleoplasm

Reaction 39: Expression of OSMYB55
Outputs: LOC101770921
Takes place in: nucleoplasm

Reaction 40: Expression of OsbHLH96
Outputs: LOC101785922
Takes place in: nucleoplasm

Reaction 41: Expression of OSEBP89
Outputs: LOC101774734
Takes place in: nucleoplasm

Reaction 42: Expression of OsYABBY6
Outputs: OsYABBY6 (SETIT_0233082mg)
Takes place in: nucleoplasm

Reaction 43: Expression of OSJAZ3
Outputs: OSJAZ3 (LOC101755052)
Takes place in: nucleoplasm

Reaction 44: Expression of Os11g0111800
Outputs: LOC101769037
Takes place in: nucleoplasm

Participating genes (47): LOC101752780, LOC101753150, LOC101753339, LOC101753556, LOC101754430, LOC101754625, LOC101755052, LOC101755544, LOC101757036, LOC101757145, LOC101757931, LOC101758111, LOC101759210, LOC101759338, LOC101761401, LOC101762507, LOC101765663, LOC101767117, LOC101767786, LOC101768441, LOC101769037, LOC101769616, LOC101770544, LOC101770921, LOC101771187, LOC101772851, LOC101773285, LOC101773321, LOC101773874, LOC101773896, LOC101774260, LOC101774734, LOC101775238, LOC101775988, LOC101777489, LOC101777490, LOC101782717, LOC101782795, LOC101784222, LOC101784407, LOC101785162, LOC101785569, LOC101785922, LOC101786451, SETIT_0233082mg, SETIT_026301mg, SETIT_038700mg